Coenzyme metabolism > chlorophyll metabolism > chlorophyll catabolism > chlorophyll b reductase complex
Trifolium pratense, MapMan bin assignment (PLAZA 5.0)

Identifier: 7.13.2.4
Parent bin: Coenzyme metabolism > chlorophyll metabolism > chlorophyll catabolism
Child terms with annotated genes: Coenzyme metabolism > chlorophyll metabolism > chlorophyll catabolism > chlorophyll b reductase complex > component NYC1 (1); Coenzyme metabolism > chlorophyll metabolism > chlorophyll catabolism > chlorophyll b reductase complex > component NOL (1)

Coenzyme metabolism > chlorophyll metabolism > chlorophyll catabolism > chlorophyll b reductase complex > component NYC1 (1):
TPR.G35643

Coenzyme metabolism > chlorophyll metabolism > chlorophyll catabolism > chlorophyll b reductase complex > component NOL (1):
- TPR.G14604
